UDP-alpha-D-xylose biosynthesis in Croceimicrobium hydrocarbonivorans

Class: Nucleotide-sugar biosynthesis. Proteins placed by automatic annotation (unreviewed entries).

Other members. Genes: H4K34_12020 (A0A7H0VBK3)
